Pyridoxine 5'-phosphate biosynthesis in Segatella maculosa OT 289

Class: Cofactor biosynthesis. Proteins placed by automatic annotation (unreviewed entries).

Sub-pathway: pyridoxine 5'-phosphate from D-erythrose 4-phosphate
Step 3 of 5: phosphoserine transaminase (EC 2.6.1.52). Genes: serC (HMPREF9944_01241, H1HM47)
  O-phospho-L-serine + 2-oxoglutarate = 3-phosphooxypyruvate + L-glutamate [RHEA:14329]
  4-(phosphooxy)-L-threonine + 2-oxoglutarate = (R)-3-hydroxy-2-oxo-4-phosphooxybutanoate + L-glutamate [RHEA:16573]
